Regulon: LOC104236564 targets
Species: Nicotiana sylvestris
Database: PlantRegMap

Genes with the motif in their promoter (589):
LOC104209953, LOC104210045, LOC104210083, LOC104210156, LOC104210177, LOC104210178, LOC104210227, LOC104210269, LOC104210305, LOC104210366, LOC104210590, LOC104210605, LOC104210705, LOC104210764, LOC104210998, LOC104211135, LOC104211203, LOC104211335, LOC104211379, LOC104211387, LOC104211607, LOC104211721, LOC104211821, LOC104211881, LOC104211882,
LOC104211924, LOC104211967, LOC104212150, LOC104212306, LOC104212382, LOC104212422, LOC104212517, LOC104212723, LOC104212735, LOC104212759, LOC104212911, LOC104212941, LOC104212971, LOC104213031, LOC104213126, LOC104213425, LOC104213692, LOC104213723, LOC104213752, LOC104213772, LOC104214027, LOC104214032, LOC104214052, LOC104214059, LOC104214136,
LOC104214244, LOC104214360, LOC104214376, LOC104214450, LOC104214465, LOC104214467, LOC104214468, LOC104214631, LOC104214643, LOC104214653, LOC104214847, LOC104214849, LOC104214894, LOC104214921, LOC104214940, LOC104215071, LOC104215122, LOC104215307, LOC104215546, LOC104215654, LOC104215829, LOC104215834, LOC104215880, LOC104215940, LOC104216063,
LOC104216072, LOC104216115, LOC104216139, LOC104216178, LOC104216245, LOC104216322, LOC104216346, LOC104216347, LOC104216362, LOC104216379, LOC104216380, LOC104216407, LOC104216457, LOC104216458, LOC104216663, LOC104216704, LOC104216706, LOC104216795, LOC104216932, LOC104217063, LOC104217110, LOC104217169, LOC104217230, LOC104217368, LOC104217371,
LOC104217556, LOC104217624, LOC104217668, LOC104217757, LOC104217828, LOC104217851, LOC104218025, LOC104218047, LOC104218071, LOC104218127, LOC104218154, LOC104218176, LOC104218239, LOC104218242, LOC104218248, LOC104218276, LOC104218352, LOC104218467, LOC104218600, LOC104218613, LOC104218652, LOC104218813, LOC104218824, LOC104218937, LOC104219072,
LOC104219106, LOC104219207, LOC104219419, LOC104219457, LOC104219487, LOC104219745, LOC104219769, LOC104219835, LOC104219859, LOC104219909, LOC104220068, LOC104220078, LOC104220339, LOC104220509, LOC104220520, LOC104220586, LOC104220727, LOC104220755, LOC104220817, LOC104220913, LOC104220981, LOC104221284, LOC104221296, LOC104221321, LOC104221365,
LOC104221448, LOC104221503, LOC104221577, LOC104221672, LOC104221724, LOC104221892, LOC104221909, LOC104221979, LOC104222025, LOC104222062, LOC104222064, LOC104222140, LOC104222204, LOC104222264, LOC104222392, LOC104222595, LOC104222600, LOC104222775, LOC104222870, LOC104222875, LOC104222879, LOC104222968, LOC104222993, LOC104223028, LOC104223035,
LOC104223149, LOC104223477, LOC104223490, LOC104223503, LOC104223587, LOC104223799, LOC104223868, LOC104223901, LOC104223997, LOC104223999, LOC104224044, LOC104224101, LOC104224329, LOC104224330, LOC104224520, LOC104224527, LOC104224548, LOC104224550, LOC104224617, LOC104224618, LOC104224653, LOC104224659, LOC104224720, LOC104224750, LOC104224787,
LOC104224886, LOC104225001, LOC104225023, LOC104225110, LOC104225220, LOC104225277, LOC104225309, LOC104225573, LOC104225659, LOC104225852, LOC104225939, LOC104225986, LOC104226009, LOC104226049, LOC104226056, LOC104226106, LOC104226114, LOC104226139, LOC104226355, LOC104226454, LOC104226519, LOC104226626, LOC104226659, LOC104226665, LOC104226733,
LOC104226910, LOC104227039, LOC104227068, LOC104227084, LOC104227119, LOC104227166, LOC104227211, LOC104227395, LOC104227407, LOC104227459, LOC104227542, LOC104227627, LOC104227629, LOC104227668, LOC104227768, LOC104227783, LOC104227859, LOC104227922, LOC104227938, LOC104227945, LOC104227963, LOC104228033, LOC104228038, LOC104228052, LOC104228063,
LOC104228094, LOC104228168, LOC104228220, LOC104228232, LOC104228249, LOC104228292, LOC104228330, LOC104228363, LOC104228370, LOC104228375, LOC104228430, LOC104228678, LOC104228752, LOC104228762, LOC104228778, LOC104229061, LOC104229098, LOC104229141, LOC104229660, LOC104229669, LOC104229732, LOC104229901, LOC104229993, LOC104230028, LOC104230418,
LOC104230508, LOC104230525, LOC104230626, LOC104230658, LOC104230756, LOC104230896, LOC104230975, LOC104231005, LOC104231017, LOC104231083, LOC104231209, LOC104231233, LOC104231234, LOC104231334, LOC104231432, LOC104231484, LOC104231491, LOC104231505, LOC104231564, LOC104231704, LOC104231760, LOC104231824, LOC104231845, LOC104231852, LOC104231898,
LOC104231942, LOC104231951, LOC104231991, LOC104232143, LOC104232156, LOC104232311, LOC104232316, LOC104232425, LOC104232438, LOC104232497, LOC104232550, LOC104232576, LOC104232761, LOC104232783, LOC104232860, LOC104232908, LOC104232992, LOC104233088, LOC104233182, LOC104233250, LOC104233251, LOC104233255, LOC104233280, LOC104233288, LOC104233331,
LOC104233354, LOC104233364, LOC104233407, LOC104233414, LOC104233471, LOC104233530, LOC104233549, LOC104233668, LOC104233669, LOC104233763, LOC104233775, LOC104233934, LOC104234150, LOC104234303, LOC104234337, LOC104234350, LOC104234379, LOC104234389, LOC104234416, LOC104234476, LOC104234558, LOC104234562, LOC104234847, LOC104234882, LOC104234905,
LOC104234920, LOC104234959, LOC104234994, LOC104235024, LOC104235033, LOC104235037, LOC104235048, LOC104235063, LOC104235067, LOC104235069, LOC104235101, LOC104235114, LOC104235209, LOC104235259, LOC104235261, LOC104235265, LOC104235290, LOC104235313, LOC104235461, LOC104235639, LOC104235674, LOC104235709, LOC104235741, LOC104235866, LOC104235976,
LOC104236170, LOC104236186, LOC104236296, LOC104236368, LOC104236393, LOC104236419, LOC104236424, LOC104236572, LOC104236871, LOC104236935, LOC104237032, LOC104237162, LOC104237244, LOC104237447, LOC104237450, LOC104237533, LOC104237546, LOC104237549, LOC104237622, LOC104237637, LOC104237776, LOC104237820, LOC104237948, LOC104237984, LOC104238040,
LOC104238074, LOC104238090, LOC104238266, LOC104238355, LOC104238367, LOC104238419, LOC104238630, LOC104238666, LOC104238721, LOC104238752, LOC104238765, LOC104238779, LOC104238796, LOC104238805, LOC104238827, LOC104238870, LOC104238917, LOC104238932, LOC104238942, LOC104238980, LOC104239001, LOC104239005, LOC104239059, LOC104239081, LOC104239165,
LOC104239168, LOC104239306, LOC104239384, LOC104239411, LOC104239427, LOC104239555, LOC104239564, LOC104239613, LOC104239636, LOC104239800, LOC104239824, LOC104239950, LOC104239955, LOC104240034, LOC104240130, LOC104240145, LOC104240221, LOC104240246, LOC104240261, LOC104240325, LOC104240381, LOC104240482, LOC104240552, LOC104240612, LOC104240661,
LOC104240817, LOC104240861, LOC104240877, LOC104240892, LOC104240947, LOC104240966, LOC104240985, LOC104241073, LOC104241158, LOC104241358, LOC104241363, LOC104241427, LOC104241488, LOC104241738, LOC104241757, LOC104241796, LOC104241814, LOC104241931, LOC104242054, LOC104242064, LOC104242174, LOC104242262, LOC104242266, LOC104242348, LOC104242392,
LOC104242501, LOC104242507, LOC104242541, LOC104242596, LOC104242597, LOC104242641, LOC104242666, LOC104242691, LOC104242715, LOC104242803, LOC104242996, LOC104243143, LOC104243150, LOC104243169, LOC104243203, LOC104243313, LOC104243585, LOC104243596, LOC104243656, LOC104243813, LOC104243837, LOC104243857, LOC104243859, LOC104243899, LOC104243929,
LOC104243988, LOC104244168, LOC104244171, LOC104244241, LOC104244264, LOC104244295, LOC104244530, LOC104244587, LOC104244594, LOC104244642, LOC104244646, LOC104244679, LOC104244683, LOC104244797, LOC104244798, LOC104245029, LOC104245104, LOC104245179, LOC104245253, LOC104245550, LOC104245788, LOC104245906, LOC104246095, LOC104246233, LOC104246283,
LOC104246301, LOC104246351, LOC104246365, LOC104246367, LOC104246455, LOC104246613, LOC104246624, LOC104246628, LOC104246728, LOC104246900, LOC104246947, LOC104247033, LOC104247062, LOC104247091, LOC104247131, LOC104247164, LOC104247260, LOC104247387, LOC104247583, LOC104247593, LOC104247631, LOC104247636, LOC104247728, LOC104247818, LOC104247872,
LOC104247937, LOC104247962, LOC104248047, LOC104248194, LOC104248311, LOC104248507, LOC104248598, LOC104248750, LOC104248942, LOC104249050, LOC104249089, LOC104249099, LOC104249142, LOC104249191, LOC104249194, LOC104249228, LOC104249254, LOC104249507, LOC104249543, LOC104249668, LOC104249804, LOC104249827, LOC104249841, LOC104249940, LOC104249965,
LOC104250023, LOC104250069, LOC104250112, LOC104250195, TRNAA-AGC, TRNAD-GUC, TRNAF-GAA, TRNAG-GCC, TRNAK-UUU, TRNAL-CAA, TRNAQ-CUG, TRNAS-GCU, TRNAY-GUA, trnI
